KDO(2)-lipid A biosynthesis in Candidatus Vesicomyidisocius calyptogenae

Class: Glycolipid biosynthesis. Proteins placed by automatic annotation (unreviewed entries).

Other members. Genes: acpP (COSY_0520, A5CWQ0)
